One subsystem of EMBL GEMs Cellulomonas flavigena DSM 20109, a genome-scale metabolic model of Cellulomonas flavigena DSM 20109: 9 reactions and 8 genes.
The model file names no subsystems; reactions are grouped by the subsystem or pathway that their identifiers have in BiGG, VMH, KEGG or MetaCyc, so a group may be only a fragment of its pathway.

1. D-serine dehydrogenase
   NADP+ + D-Serine <-> 2-Aminomalonate semialdehyde + H+ + NADPH  (cytosol)
   Genes: WP_013116671.1

2. L-serine dehydrogenase, EC 1.1.1.276
   NADP+ + L-Serine <-> 2-Aminomalonate semialdehyde + H+ + NADPH  (cytosol)
   Genes: WP_013116671.1

3. Glycerate kinase, EC 2.7.1.31
   ATP + (R)-Glycerate -> D-Glycerate 2-phosphate + ADP + H+  (cytosol)
   Genes: WP_013117314.1

4. Phosphoglycerate dehydrogenase, EC 1.1.1.95
   3-Phospho-D-glycerate + NAD+ -> 3-Phosphohydroxypyruvate + H+ + NADH  (cytosol)
   Genes: WP_013116803.1

5. Phosphoserine transaminase, EC 2.6.1.52
   3-Phosphohydroxypyruvate + L-Glutamate -> 2-Oxoglutarate + O-Phospho-L-serine  (cytosol)
   Genes: WP_013116015.1

6. Phosphoserine phosphatase (L-serine), EC 3.1.3.3
   H2O + O-Phospho-L-serine -> Phosphate + L-Serine  (cytosol)
   Genes: WP_013116920.1 or WP_013117958.1

7. Glycine hydroxymethyltransferase, reversible, EC 2.1.2.1
   L-Serine + 5,6,7,8-Tetrahydrofolate <-> Glycine + H2O + 5,10-Methylenetetrahydrofolate  (cytosol)
   Genes: WP_013117722.1

8. Glycine C-acetyltransferase, EC 2.3.1.37
   Acetyl-CoA + Glycine <-> L-2-Amino-3-oxobutanoate + CoA  (cytosol)

9. L-serine deaminase, EC 4.3.1.19
   L-Serine -> Ammonium + Pyruvate  (cytosol)
   Genes: WP_013116181.1

Genes: WP_013116671.1, WP_013117722.1, WP_013117314.1, WP_013116803.1, WP_013116015.1, WP_013116920.1, WP_013117958.1, WP_013116181.1

Subsystem: Glycine and Serine Metabolism